Pyridoxal 5'-phosphate biosynthesis in Gordonia effusa NBRC 100432

Class: Cofactor biosynthesis. Proteins placed by automatic annotation (unreviewed entries).

Member: pyridoxal 5'-phosphate synthase (glutamine hydrolyzing) (EC 4.3.3.6). Genes: pdxS (GOEFS_050_00540, H0QZM5)
  aldehydo-D-ribose 5-phosphate + D-glyceraldehyde 3-phosphate + L-glutamine = pyridoxal 5'-phosphate + L-glutamate + phosphate + 3 H2O + H(+) [RHEA:31507]
Member: pyridoxal 5'-phosphate synthase (glutamine hydrolyzing) (EC 4.3.3.6); glutaminase (EC 3.5.1.2). Genes: pdxT (GOEFS_050_00480, H0QZL9)
  aldehydo-D-ribose 5-phosphate + D-glyceraldehyde 3-phosphate + L-glutamine = pyridoxal 5'-phosphate + L-glutamate + phosphate + 3 H2O + H(+) [RHEA:31507]
  L-glutamine + H2O = L-glutamate + NH4(+) [RHEA:15889]
